MapMan bin: RNA processing > RNA modification > tRNA methylation > tRNA guanosine-methyltransferase (TRM5)
Species: Brassica oleracea
Database: MapMan bin assignment (PLAZA 5.0)
Identifier: 16.5.7.10
Parent bin: RNA processing > RNA modification > tRNA methylation

Genes assigned to this bin (2):
- BolC1t02293H
- BolC8t50763H
